One subsystem of AGORA2 Beduini massiliensis DSM 100188, a genome-scale metabolic model of Beduini massiliensis DSM 100188, version 2.01: 13 reactions and 16 genes.

- L-aspartate + ATP => 4-Phospho-L-aspartate + ADP in the cytosol. aspartate kinase, irreversible, encoded by BN1225_RS09010 or BN1225_RS08530.
- L-Aspartate 4-semialdehyde + Nicotinamide adenine dinucleotide phosphate + hydrogenphosphate <=> 4-Phospho-L-aspartate + proton + Nicotinamide adenine dinucleotide phosphate - reduced in the cytosol. aspartate-semialdehyde dehydrogenase (EC 1.2.1.11), encoded by BN1225_RS08535.
- Choline + Nicotinamide adenine dinucleotide => betaine aldehyde + proton + Nicotinamide adenine dinucleotide - reduced in the cytosol. choline dehydrogenase (EC 1.1.1.-, 1.1.1.1), encoded by BN1225_RS11750.
- L-homoserine + Nicotinamide adenine dinucleotide <=> L-Aspartate 4-semialdehyde + proton + Nicotinamide adenine dinucleotide - reduced in the cytosol. homoserine dehydrogenase (NADH) (EC 1.1.1.3), encoded by BN1225_RS08525.
- L-homoserine + Nicotinamide adenine dinucleotide phosphate <=> L-Aspartate 4-semialdehyde + proton + Nicotinamide adenine dinucleotide phosphate - reduced in the cytosol. homoserine dehydrogenase (NADPH) (EC 1.1.1.3), encoded by BN1225_RS08525.
- ATP + L-homoserine => ADP + proton + O-phosphonato-L-homoserine(2-) in the cytosol. homoserine kinase (EC 2.7.1.39), encoded by BN1225_RS08515.
- Water + O-phosphonato-L-homoserine(2-) => hydrogenphosphate + L-threonine in the cytosol. Threonine Synthase (EC 4.2.3.1), encoded by BN1225_RS08520.
- L-threonine => Acetaldehyde + Glycine in the cytosol. Threonine aldolase, encoded by BN1225_RS00600.
- L-serine + 5,6,7,8-Tetrahydrofolate <=> Glycine + Water + 5,10-Methylenetetrahydrofolate in the cytosol. Glycine Hydroxymethyltransferase, Reversible (EC 2.1.2.1), encoded by BN1225_RS01130.
- L-threonine => 2-Oxobutanoate + Ammonium in the cytosol. L-Threonine Deaminase (EC 4.3.1.19), encoded by BN1225_RS01390.
- 3-Phospho-D-glycerate + Nicotinamide adenine dinucleotide <=> 3-phosphonatooxypyruvate(3-) + proton + Nicotinamide adenine dinucleotide - reduced in the cytosol. 3-Phospho-D-glycerateNAD+ 2-oxidoreductase (EC 1.1.1.95), encoded by BN1225_RS02370 or BN1225_RS08660 or BN1225_RS06230 or BN1225_RS00615.
- Water + O-Phospho-L-serine => hydrogenphosphate + L-serine in the cytosol. Phosphoserine Phosphatase (L-Serine) (EC 3.1.3.3), encoded by BN1225_RS05895 or BN1225_RS09890.
- L-Allo-threonine => Acetaldehyde + Glycine in the cytosol. L-allo-Threonine Aldolase, encoded by BN1225_RS00600.

Subsystem: Glycine, serine, alanine, and threonine metabolism